Purine and Pyrimidine Biosynthesis in Paenibacillus chitinolyticus NBRC 15660
Subsystem of EMBL GEMs Paenibacillus chitinolyticus NBRC 15660, a genome-scale metabolic model of Paenibacillus chitinolyticus NBRC 15660. It holds 21 reactions and 21 genes.
The model file names no subsystems; reactions are grouped by the subsystem or pathway that their identifiers have in BiGG, VMH, KEGG or MetaCyc, so a group may be only a fragment of its pathway.

1. Adenylosuccinate synthase, EC 6.3.4.4
   L-Aspartate + GTP + IMP -> N6-(1,2-Dicarboxyethyl)-AMP + GDP + 2 H+ + Phosphate  (cytosol)
   Genes: PC41400_RS01935 [WP_042235627_1]

2. Adenylsuccinate lyase, EC 4.3.2.2
   N6-(1,2-Dicarboxyethyl)-AMP <-> AMP + Fumarate  (cytosol)
   Genes: purB [WP_042234849_1]

3. Adenylosuccinate lyase, EC 4.3.2.2
   (S)-2-[5-Amino-1-(5-phospho-D-ribosyl)imidazole-4-carboxamido]succinate <-> 5-Amino-1-(5-Phospho-D-ribosyl)imidazole-4-carboxamide + Fumarate  (cytosol)
   Genes: purB [WP_042234849_1]

4. Phosphoribosylaminoimidazolecarboxamide formyltransferase, EC 2.1.2.3
   10-Formyltetrahydrofolate + 5-Amino-1-(5-Phospho-D-ribosyl)imidazole-4-carboxamide <-> 5-Formamido-1-(5-phospho-D-ribosyl)imidazole-4-carboxamide + 5,6,7,8-Tetrahydrofolate  (cytosol)
   Genes: purH [WP_042234836_1]

5. Phosphoribosylglycinamide formyltransferase, EC 2.1.2.2
   10-Formyltetrahydrofolate + N1-(5-Phospho-D-ribosyl)glycinamide <-> N2-Formyl-N1-(5-phospho-D-ribosyl)glycinamide + H+ + 5,6,7,8-Tetrahydrofolate  (cytosol)
   Genes: purN [WP_042234838_1]

6. Aspartate carbamoyltransferase, EC 2.1.3.2
   L-Aspartate + Carbamoyl phosphate -> N-Carbamoyl-L-aspartate + H+ + Phosphate  (cytosol)
   Genes: PC41400_RS22595 [WP_084706656_1]

7. Dihydroorotase, EC 3.5.2.3
   (S)-Dihydroorotate + H2O <-> N-Carbamoyl-L-aspartate + H+  (cytosol)
   Genes: PC41400_RS10730 [WP_042228732_1] or PC41400_RS22590 [WP_042232505_1]

8. CTP synthase (glutamine), EC 6.3.4.2
   ATP + L-Glutamine + H2O + UTP -> ADP + CTP + L-Glutamate + 2 H+ + Phosphate  (cytosol)
   Genes: PC41400_RS29275 [WP_009671614_1]

9. Dihydoorotic acid dehydrogenase (quinone8)
   (S)-Dihydroorotate + Ubiquinone-8 -> Orotate + Ubiquinol-8  (cytosol)
   Genes: PC41400_RS15555 [WP_042225763_1] or PC41400_RS10040 [WP_042230846_1]

10. Orotate phosphoribosyltransferase, EC 2.4.2.10
   Orotidine 5'-phosphate + Diphosphate <-> Orotate + 5-Phospho-alpha-D-ribose 1-diphosphate  (cytosol)
   Genes: pyrE [WP_042232513_1]

11. Glutamine phosphoribosyldiphosphate amidotransferase, EC 2.4.2.14
   L-Glutamine + H2O + 5-Phospho-alpha-D-ribose 1-diphosphate -> L-Glutamate + Diphosphate + 5-Phospho-beta-D-ribosylamine  (cytosol)
   Genes: purF [WP_042234861_1]

12. Phosphoribosylglycinamide synthase, EC 6.3.4.13
   ATP + Glycine + 5-Phospho-beta-D-ribosylamine <-> ADP + N1-(5-Phospho-D-ribosyl)glycinamide + H+ + Phosphate  (cytosol)
   Genes: purD [WP_042234834_1]

13. GAR transformylase-T, EC 2.1.2.-
   ATP + Formate + N1-(5-Phospho-D-ribosyl)glycinamide -> ADP + N2-Formyl-N1-(5-phospho-D-ribosyl)glycinamide + H+ + Phosphate  (cytosol)
   Genes: purT [WP_042228042_1]

14. Dihydroorotic acid (menaquinone-8)
   (S)-Dihydroorotate + Menaquinone 8 -> Menaquinol 8 + Orotate  (cytosol)
   Genes: PC41400_RS15555 [WP_042225763_1] or PC41400_RS10040 [WP_042230846_1]

15. Dihydoorotic acid dehydrogenase  irreversible, EC 1.3.99.11
   (S)-Dihydroorotate + O2 -> Hydrogen peroxide + Orotate  (cytosol)
   Genes: PC41400_RS10040 [WP_042230846_1]

16. IMP dehydrogenase, EC 1.1.1.205
   H2O + IMP + Nicotinamide adenine dinucleotide -> H+ + Nicotinamide adenine dinucleotide - reduced + Xanthosine 5'-phosphate  (cytosol)
   Genes: PC41400_RS22140 [WP_042232669_1] or guaB [WP_042233979_1]

17. GMP synthase, EC 6.3.5.2
   ATP + L-Glutamine + H2O + Xanthosine 5'-phosphate -> AMP + L-Glutamate + GMP + 2 H+ + Diphosphate  (cytosol)
   Genes: WP_042234995.1

18. Guanylate kinase  GMPdATP, EC 2.7.4.8
   DATP + GMP <-> DADP + GDP  (cytosol)
   Genes: gmk [WP_042232839_1]

19. Orotidine-5'-phosphate decarboxylase, EC 4.1.1.23
   H+ + Orotidine 5'-phosphate -> CO2 + UMP  (cytosol)
   Genes: pyrF [WP_042232511_1]

20. Phosphoribosylaminoimidazole synthase, EC 6.3.3.1
   ATP + 2-(Formamido)-N1-(5-phospho-D-ribosyl)acetamidine -> ADP + 5-amino-1-(5-phospho-D-ribosyl)imidazole + 2 H+ + Phosphate  (cytosol)
   Genes: purM [WP_042234840_1]

21. Phosphoribosylaminoimidazolesuccinocarboxamide synthase, EC 6.3.2.6
   5-amino-1-(5-phospho-D-ribosyl)imidazole-4-carboxylate + L-Aspartate + ATP -> (S)-2-[5-Amino-1-(5-phospho-D-ribosyl)imidazole-4-carboxamido]succinate + ADP + H+ + Phosphate  (cytosol)
   Genes: PC41400_RS27220 [WP_009675271_1]